A KEGG organism pathway
Organism: Oncorhynchus clarkii lewisi (westslope cutthroat trout) (Eukaryotes > Animals > Fishes > other Teleostei)
Genes are placed on KEGG's reference pathway by orthology. The organism may not use every step.

## Reactions
- (Glc)3 (GlcNAc)2 (Man)9 (PP-Dol)1 + Protein asparagine => Dolichyl diphosphate + (Glc)3 (GlcNAc)2 (Man)9 (Asn)1. Protein asparagine + G00008 <=> Dolichyl diphosphate + G00009 (R05976, EC 2.4.99.18). Catalysed by dolichyl-diphosphooligosaccharide---protein glycosyltransferase: 139373335, 139391580, 139393726, 139418276, 139419439, 139423086; dolichyl-diphosphooligosaccharide---protein glycosyltransferase subunit DDOST/WBP1: 139416583; dolichyl-diphosphooligosaccharide---protein glycosyltransferase subunit MAGT1/TUSC3: 139366605, 139403145; transmembrane protein 258: 139383399; dolichyl-diphosphooligosaccharide--protein glycosyltransferase subunit KCP2: 139420953.
- (GlcNAc)2 (Man)9 (Asn)1 => (GlcNAc)2 (Man)8 (Asn)1. H2O + G00011 <=> D-Mannose + G10694 (R06722, EC 3.2.1.209). Catalysed by endoplasmic reticulum Man9GlcNAc2 1,2-alpha-mannosidase: 139388118, 139389877, man1b1b (139410778).
- (GlcNAc)2 (Man)8 (Asn)1 => (GlcNAc)2 (Man)5 (Asn)1. G10694 + 3 H2O <=> G00012 + 3 D-Mannose (R12479, EC 3.2.1.113). Catalysed by mannosyl-oligosaccharide alpha-1,2-mannosidase: 139366426, 139380713, 139391830, 139393465, 139403093, 139407098, 139415103.
- (GlcNAc)2 (Man)5 (Asn)1 => (GlcNAc)3 (Man)5 (Asn)1. UDP-N-acetyl-D-glucosamine + G00012 <=> UDP + G00013 (R05983, EC 2.4.1.101). Catalysed by alpha-1,3-mannosyl-glycoprotein beta-1,2-N-acetylglucosaminyltransferase: 139366022, mgat1b (139373853), 139392331, 139393071.
- (GlcNAc)3 (Man)5 (Asn)1 => (GlcNAc)3 (Man)3 (Asn)1. G00013 + 2 H2O <=> G00014 + 2 alpha-D-Mannose (R05984, EC 3.2.1.114). Catalysed by alpha-mannosidase II: 139406672, 139408866, 139422779.
- (GlcNAc)3 (Man)3 (Asn)1 => (GlcNAc)4 (Man)3 (Asn)1. UDP-N-acetyl-D-glucosamine + G00014 <=> UDP + G00015 (R05985, EC 2.4.1.143). Catalysed by alpha-1,6-mannosyl-glycoprotein beta-1,2-N-acetylglucosaminyltransferase: 139407177, 139407313, 139415193, 139415330.
- (GlcNAc)4 (Man)3 (Asn)1 => Core fucose. GDP-L-fucose + G00015 <=> GDP + Core fucose (R05988, EC 2.4.1.68). Catalysed by glycoprotein 6-alpha-L-fucosyltransferase: 139375009, 139384026, 139407876, fut8b (139415634).
- Core fucose => (Gal)2 (GlcNAc)4 (LFuc)1 (Man)3 (Asn)1. 2 UDP-D-galactose + Core fucose <=> 2 UDP + G00017 (R05989, EC 2.4.1.38). Catalysed by beta-1,4-galactosyltransferase 1: b4galt1l (139366311), 139390653, 139418890, 139418894; beta-1,4-galactosyltransferase 2: 139377326, 139386878; beta-1,4-galactosyltransferase 3: 139366144, b4galt3 (139368905), 139393159.
- (GlcNAc)3 (Man)3 (Asn)1 => (GlcNAc)3 (LFuc)1 (Man)3 (Asn)1. GDP-L-fucose + G00014 <=> GDP + G10770 (R09319, EC 2.4.1.68). Catalysed by glycoprotein 6-alpha-L-fucosyltransferase: 139375009, 139384026, 139407876, fut8b.
- (Gal)1 (GlcNAc)3 (LFuc)1 (Man)3 (Asn)1 => (Gal)1 (GlcNAc)2 (LFuc)1 (Man)3 (Asn)1. G13057 + H2O <=> N-Acetyl-D-glucosamine + G13058 (R09323, EC 3.2.1.52). Catalysed by hexosaminidase: hexd (139376640), 139424046.
- UDP-N-acetyl-D-glucosamine + N-Acetyl-D-glucosaminyldiphosphodolichol <=> UDP + N,N'-Chitobiosyldiphosphodolichol (R05970, EC 2.4.1.141). Catalysed by beta-1,4-N-acetylglucosaminyltransferase: 139388413, 139390620, 139419610; beta-1,4-N-acetylglucosaminyltransferase: 139366664.
- GDP-D-mannose + N,N'-Chitobiosyldiphosphodolichol <=> GDP + G00003 (R05972, EC 2.4.1.142). Catalysed by beta-1,4-mannosyltransferase: 139365277, 139405225, 139422576.
- GDP-D-mannose + G00003 <=> GDP + G00004 (R05973, EC 2.4.1.132). Catalysed by alpha-1,3/alpha-1,6-mannosyltransferase: 139399169, 139404875.
- UDP-N-acetyl-D-glucosamine + G00015 <=> UDP + G00020 (R05987, EC 2.4.1.145). Catalysed by alpha-1,3-mannosylglycoprotein beta-1,4-N-acetylglucosaminyltransferase A/B: 139366263, 139366344, 139380596, 139390693, mgat4b (139391240), 139404915.
- G00005 + GDP-D-mannose <=> G10526 + GDP (R06127, EC 2.4.1.131). Catalysed by alpha-1,2-mannosyltransferase: 139373275, 139402003.
- G10526 + GDP-D-mannose <=> G00006 + GDP (R06128, EC 2.4.1.131). Catalysed by alpha-1,2-mannosyltransferase: 139373275, 139402003.
- GDP-D-mannose + G00004 <=> GDP + G00005 (R06238, EC 2.4.1.257). Catalysed by alpha-1,3/alpha-1,6-mannosyltransferase: 139399169, 139404875.
- Dolichyl phosphate D-mannose + G00006 <=> Dolichyl phosphate + G10595 (R06258, EC 2.4.1.258). Catalysed by alpha-1,3-mannosyltransferase: alg3 (139376349), 139386897.
- Dolichyl phosphate D-mannose + G10596 <=> Dolichyl phosphate + G10597 (R06260, EC 2.4.1.260). Catalysed by alpha-1,6-mannosyltransferase: alg12 (139392750).
- Dolichyl phosphate D-mannose + G10597 <=> Dolichyl phosphate + G00007 (R06261, EC 2.4.1.261). Catalysed by alpha-1,2-mannosyltransferase: alg9 (139417900).

## Interactions and regulation (reference wiring, genes placed by orthology)
- man1b1b/139388118 [MAN1B]/139389877 [MAN1B] is linked to 139366426 [MAN1A_C] group (139366426 [MAN1A_C], 139380713 [MAN1A_C], 139391830 [MAN1A_C], 139393465 [MAN1A_C], 139403093 [MAN1A_C], 139407098 [MAN1A_C], 139415103 [MAN1A_C]) (relation type not given).
- 139366426 [MAN1A_C] group is linked to mgat1b group (mgat1b, 139366022 [MGAT1], 139392331 [MGAT1], 139393071 [MGAT1]) (relation type not given).
- mgat1b group is linked to 139406672 [MAN2]/139408866 [MAN2]/139422779 [MAN2] (relation type not given).
- 139406672 [MAN2]/139408866 [MAN2]/139422779 [MAN2] is linked to 139407177 [MGAT2] group (139407177 [MGAT2], 139407313 [MGAT2], 139415193 [MGAT2], 139415330 [MGAT2]) (relation type not given).

## Other genes on the map
- 139375919: CMP-N-acetylneuraminate-beta-1,4-galactoside alpha-2,3-sialyltransferase-like isoform X1 [K00781; EC 2.4.3.6]
- 139387307: CMP-N-acetylneuraminate-beta-1,4-galactoside alpha-2,3-sialyltransferase-like isoform X1 [K00781; EC 2.4.3.6]
- 139406747: CMP-N-acetylneuraminate-beta-1,4-galactoside alpha-2,3-sialyltransferase-like isoform X1 [K00781; EC 2.4.3.6]
- st3gal3a (139409408): ST3 beta-galactoside alpha-2,3-sialyltransferase 3a isoform X1 [K00781; EC 2.4.3.6]
- 139372788: beta-1,4-N-acetylgalactosaminyltransferase 3-like [K09656; EC 2.4.1.244]
- 139406244: beta-1,4-N-acetylgalactosaminyltransferase 3-like [K09656; EC 2.4.1.244]
- b4galnt4a (139367905): N-acetyl-beta-glucosaminyl-glycoprotein 4-beta-N-acetylgalactosaminyltransferase 1 [K09657; EC 2.4.1.244]
- hexb (139388684): beta-hexosaminidase subunit beta isoform X1 [K12373; EC 3.2.1.52]
- 139409879: beta-hexosaminidase subunit beta-like [K12373; EC 3.2.1.52]
- 139367803: alpha-1,3-mannosyl-glycoprotein 4-beta-N-acetylglucosaminyltransferase C-like [K13748; EC 2.4.1.201, 2.4.1.145]
- mgat4c (139382902): alpha-1,3-mannosyl-glycoprotein 4-beta-N-acetylglucosaminyltransferase C [K13748; EC 2.4.1.201, 2.4.1.145]
- 139382971: alpha-1,3-mannosyl-glycoprotein 4-beta-N-acetylglucosaminyltransferase C-like [K13748; EC 2.4.1.201, 2.4.1.145]
- 139416468: alpha-1,3-mannosyl-glycoprotein 4-beta-N-acetylglucosaminyltransferase C-like [K13748; EC 2.4.1.201, 2.4.1.145]
- 139416493: alpha-1,3-mannosyl-glycoprotein 4-beta-N-acetylglucosaminyltransferase C-like [K13748; EC 2.4.1.201, 2.4.1.145]

Name of this pathway: Various types of N-glycan biosynthesis - Oncorhynchus clarkii lewisi (westslope cutthroat trout)
KEGG pathway ocla00513
Class: Metabolism > Glycan biosynthesis and metabolism
